A KEGG organism pathway
Organism: Paraburkholderia largidicola (Prokaryotes > Bacteria > Betaproteobacteria > Paraburkholderia)
Derived from the reference map by orthology, which does not show that the pathway is active here.
Only part of this genome's gene assignments is listed here.

[Reaction sequence 1]
Step 1: L-Glutamate => N-Acetyl-L-glutamate. Acetyl-CoA + L-Glutamate <=> CoA + N-Acetyl-L-glutamate (R00259, EC 2.3.1.1). Catalysed by glutamate N-acetyltransferase / amino-acid N-acetyltransferase: argJ (PPGU16_28080); amino-acid N-acetyltransferase: argA (PPGU16_11130).
Step 2: N-Acetyl-L-glutamate => N-Acetyl-L-glutamate 5-phosphate. ATP + N-Acetyl-L-glutamate <=> ADP + N-Acetyl-L-glutamate 5-phosphate (R02649, EC 2.7.2.8). Catalysed by acetylglutamate kinase: argB (PPGU16_00590).
Step 3: N-Acetyl-L-glutamate 5-phosphate => N-Acetyl-L-glutamate 5-semialdehyde. N-Acetyl-L-glutamate 5-semialdehyde + Orthophosphate + NADP+ <=> N-Acetyl-L-glutamate 5-phosphate + NADPH + H+ (R03443, EC 1.2.1.38). Catalysed by N-acetyl-gamma-glutamyl-phosphate reductase: argC_1 (PPGU16_30280), argC_2 (PPGU16_64460).
Step 4: N-Acetyl-L-glutamate 5-semialdehyde => N-Acetylornithine. N-Acetylornithine + 2-Oxoglutarate <=> N-Acetyl-L-glutamate 5-semialdehyde + L-Glutamate (R02283, EC 2.6.1.11). Catalysed by acetylornithine/N-succinyldiaminopimelate aminotransferase: argD_1 (PPGU16_06500).
Step 5: N-Acetylornithine <=> L-Ornithine. N-Acetylornithine + L-Glutamate <=> L-Ornithine + N-Acetyl-L-glutamate (R02282, EC 2.3.1.35). Catalysed by glutamate N-acetyltransferase / amino-acid N-acetyltransferase: argJ.

[Reaction sequence 2]
Step 1: Carbamoyl phosphate + L-Ornithine => L-Citrulline. Carbamoyl phosphate + L-Ornithine <=> Orthophosphate + L-Citrulline (R01398, EC 2.1.3.3). Catalysed by ornithine carbamoyltransferase: argF (PPGU16_05650), arcB (PPGU16_40240).
Step 2: L-Citrulline + L-Aspartate => N-(L-Arginino)succinate. ATP + L-Citrulline + L-Aspartate <=> AMP + Diphosphate + N-(L-Arginino)succinate (R01954, EC 6.3.4.5). Catalysed by argininosuccinate synthase: argG (PPGU16_36150).
Step 3: N-(L-Arginino)succinate => L-Arginine + Fumarate. N-(L-Arginino)succinate <=> Fumarate + L-Arginine (R01086, EC 4.3.2.1). Catalysed by argininosuccinate lyase: argH (PPGU16_23770).

[Further reactions]
* L-Glutamine => Carbamoyl phosphate. 2 ATP + L-Glutamine + HCO3- + H2O <=> 2 ADP + Orthophosphate + L-Glutamate + Carbamoyl phosphate (R00575, EC 6.3.5.5). Catalysed by carbamoyl-phosphate synthase large subunit: carB (PPGU16_09480); carbamoyl-phosphate synthase small subunit: carA (PPGU16_09470).
* L-Glutamate <=> Ammonia. L-Glutamate + NAD+ + H2O <=> 2-Oxoglutarate + Ammonia + NADH + H+ (R00243, EC 1.4.1.3). Catalysed by glutamate dehydrogenase (NAD(P)+): gdhA (PPGU16_27180).
* L-Glutamate <=> Ammonia. L-Glutamate + NADP+ + H2O <=> 2-Oxoglutarate + Ammonia + NADPH + H+ (R00248, EC 1.4.1.3). Catalysed by glutamate dehydrogenase (NAD(P)+): gdhA.
* L-Arginine <=> L-Citrulline. L-Arginine + H2O <=> L-Citrulline + Ammonia (R00552, EC 3.5.3.6). Catalysed by arginine deiminase: arcA (PPGU16_40250).
* L-Glutamine => Ammonia. L-Glutamine + H2O <=> L-Glutamate + Ammonia (R00256, EC 3.5.1.2, 3.5.1.38, 6.3.5.5). Catalysed by glutaminase: glsA (PPGU16_65960); carbamoyl-phosphate synthase large subunit: carB; carbamoyl-phosphate synthase small subunit: carA; glutamin-(asparagin-)ase: ansB (PPGU16_68400).
* Urea => Ammonia + HCO3-. Urea + 2 H2O <=> HCO3- + 2 Ammonia (R13420, EC 3.5.1.5). Catalysed by urease subunit alpha: ureC (PPGU16_24560); urease subunit beta: ureB (PPGU16_24550); urease subunit gamma: ureA (PPGU16_24540).

This pathway is Arginine biosynthesis - Paraburkholderia largidicola.
KEGG pathway plad00220
Class: Metabolism > Amino acid metabolism

[Modules complete in this genome]
* Ornithine biosynthesis, glutamate => ornithine (M00028)
* Arginine biosynthesis, ornithine => arginine (M00844)
